Organism: Donghicola eburneus. Proteins placed by automatic annotation (unreviewed entries).

Sub-pathway: L-homocysteine from S-adenosyl-L-homocysteine
Step 1 of 1: adenosylhomocysteinase (EC 3.13.2.1). Genes: ahcY (KARMA_3654, A0A1M4N8B4)
  S-adenosyl-L-homocysteine + H2O = L-homocysteine + adenosine [RHEA:21708]

Pathway: L-homocysteine biosynthesis (amino-acid biosynthesis) in Donghicola eburneus.
